Poly-(R)-3-hydroxybutanoate biosynthesis in Solilutibacter pythonis

Class: Biopolymer metabolism. Proteins placed by automatic annotation (unreviewed entries).

Other members. Genes: phaE (EBB59_02040, A0A3M2I2V7), EBB59_02045 (A0A3M2I868)
